Pathway: Glycine, serine and threonine metabolism - Formosa sp. Hel1_33_131
KEGG pathway for00260
Organism: Formosa sp. Hel1_33_131 (Prokaryotes > Bacteria > Bacteroidota > Formosa)
Projected from a reference pathway through KEGG orthologs, so not all of it need apply to this organism.
Class: Metabolism > Amino acid metabolism

[Threonine biosynthesis, aspartate => homoserine => threonine (module M00018, complete in this genome)]
1) L-Aspartate => 4-Phospho-L-aspartate. ATP + L-Aspartate <=> ADP + 4-Phospho-L-aspartate (R00480, EC 2.7.2.4). Catalysed by aspartate kinase: FORMB_07970; bifunctional aspartokinase / homoserine dehydrogenase 1: FORMB_26050.
2) 4-Phospho-L-aspartate => L-Aspartate 4-semialdehyde. L-Aspartate 4-semialdehyde + Orthophosphate + NADP+ <=> 4-Phospho-L-aspartate + NADPH + H+ (R02291, EC 1.2.1.11). Catalysed by aspartate-semialdehyde dehydrogenase: FORMB_12390.
3) L-Aspartate 4-semialdehyde <=> L-Homoserine. L-Homoserine + NAD+ <=> L-Aspartate 4-semialdehyde + NADH + H+ (R01773, EC 1.1.1.3). Catalysed by bifunctional aspartokinase / homoserine dehydrogenase 1: FORMB_26050. Alternatively: L-Homoserine + NADP+ <=> L-Aspartate 4-semialdehyde + NADPH + H+ (R01775, EC 1.1.1.3). Catalysed by bifunctional aspartokinase / homoserine dehydrogenase 1: FORMB_26050.
4) L-Homoserine => O-Phospho-L-homoserine. ATP + L-Homoserine <=> ADP + O-Phospho-L-homoserine (R01771, EC 2.7.1.39). Catalysed by homoserine kinase: FORMB_26040.
5) O-Phospho-L-homoserine => L-Threonine. O-Phospho-L-homoserine + H2O <=> L-Threonine + Orthophosphate (R01466, EC 4.2.3.1). Catalysed by threonine synthase: FORMB_26030.

[Glycine cleavage system (module M00621, complete in this genome)]
1) Glycine + Lipoylprotein <=> [Protein]-S8-aminomethyldihydrolipoyllysine + CO2 (R03425, EC 1.4.4.2). Catalysed by glycine cleavage system P protein (glycine dehydrogenase): FORMB_07650.
2) [Protein]-S8-aminomethyldihydrolipoyllysine + Tetrahydrofolate <=> Dihydrolipoylprotein + 5,10-Methylenetetrahydrofolate + Ammonia (R04125, EC 2.1.2.10). Catalysed by glycine cleavage system T protein (aminomethyltransferase): FORMB_26020.
3) Dihydrolipoylprotein => Lipoylprotein. Dihydrolipoylprotein + NAD+ <=> Lipoylprotein + NADH + H+ (R03815, EC 1.8.1.4). Catalysed by dihydrolipoyl dehydrogenase: FORMB_01040, FORMB_01250.
4) From the substrate of step 2: Glycine + Tetrahydrofolate => Ammonia + 5,10-Methylenetetrahydrofolate. Glycine + Tetrahydrofolate + NAD+ <=> 5,10-Methylenetetrahydrofolate + Ammonia + CO2 + NADH + H+ (R01221, EC 1.4.1.27). Catalysed by glycine cleavage system P protein (glycine dehydrogenase): FORMB_07650; dihydrolipoyl dehydrogenase: FORMB_01040, FORMB_01250; glycine cleavage system T protein (aminomethyltransferase): FORMB_26020; glycine cleavage system H protein: FORMB_15140.

[Serine biosynthesis, glycerate-3P => serine (module M00020, partly present)]
1) 3-Phospho-D-glycerate <=> 3-Phosphonooxypyruvate. 3-Phospho-D-glycerate + NAD+ <=> 3-Phosphonooxypyruvate + NADH + H+ (R01513, EC 1.1.1.95). Catalysed by D-3-phosphoglycerate dehydrogenase / 2-oxoglutarate reductase: FORMB_00480, FORMB_08140.
2) 3-Phosphonooxypyruvate <=> O-Phospho-L-serine. O-Phospho-L-serine + 2-Oxoglutarate <=> 3-Phosphonooxypyruvate + L-Glutamate (R04173, EC 2.6.1.52). Catalysed by phosphoserine aminotransferase: FORMB_00470.
3) O-Phospho-L-serine => L-Serine. Reaction R00582. No gene is listed for this step.

[Further reactions]
* Glycine <=> L-Serine. 5,10-Methylenetetrahydrofolate + Glycine + H2O <=> Tetrahydrofolate + L-Serine (R00945, EC 2.1.2.1). Catalysed by glycine hydroxymethyltransferase: FORMB_26080.
* L-Serine => Pyruvate. L-Serine <=> Pyruvate + Ammonia (R00220, EC 4.3.1.19). Catalysed by threonine dehydratase: FORMB_11850.
* L-Serine + L-Homocysteine => L-Cystathionine. L-Serine + L-Homocysteine <=> L-Cystathionine + H2O (R01290, EC 4.2.1.22). Catalysed by cystathionine beta-synthase: FORMB_21180, FORMB_23090.
* L-Threonine <=> Glycine. L-Threonine <=> Glycine + Acetaldehyde (R00751, EC 4.1.2.48). Catalysed by threonine aldolase: FORMB_23070.
* Glycine <=> L-2-Amino-3-oxobutanoic acid. Acetyl-CoA + Glycine <=> CoA + L-2-Amino-3-oxobutanoic acid (R00371, EC 2.3.1.29). Catalysed by glycine C-acetyltransferase: FORMB_14220, FORMB_23150.
* Glycine <=> L-Allothreonine. L-Allothreonine <=> Glycine + Acetaldehyde (R06171, EC 4.1.2.48). Catalysed by threonine aldolase: FORMB_23070.
* L-Threonine => 2-Oxobutanoate. L-Threonine <=> 2-Oxobutanoate + Ammonia (R00996, EC 4.3.1.19). Catalysed by threonine dehydratase: FORMB_11850.
* L-Serine => L-Cysteine. L-Serine + Hydrogen sulfide <=> L-Cysteine + H2O (R00891, EC 4.2.1.22). Catalysed by cystathionine beta-synthase: FORMB_21180, FORMB_23090.
* L-Serine => Phosphatidylserine. CDP-diacylglycerol + L-Serine <=> CMP + Phosphatidylserine (R01800, EC 2.7.8.8). Catalysed by CDP-diacylglycerol---serine O-phosphatidyltransferase: FORMB_02090.
* L-Serine => L-Tryptophan. L-Serine + Indoleglycerol phosphate <=> L-Tryptophan + D-Glyceraldehyde 3-phosphate + H2O (R02722, EC 4.2.1.20). Catalysed by tryptophan synthase alpha chain: FORMB_05280; tryptophan synthase beta chain: FORMB_05270.
* 2-Phospho-D-glycerate <=> 3-Phospho-D-glycerate (R01518, EC 5.4.2.12). Catalysed by 2,3-bisphosphoglycerate-independent phosphoglycerate mutase: FORMB_06010.

[Modules complete in this genome]
* Threonine biosynthesis, aspartate => homoserine => threonine (M00018)
* Glycine cleavage system (M00621)
